Organism: Aegilops tauschii
Source: MapMan bin assignment (PLAZA 5.0)

Genes assigned to this bin (2):
- AET1Gv20991000
- AET7Gv20595200

MapMan bin: Nucleotide metabolism > purines > ribonucleotide (RN) anabolism > glycinamide RN transformylase
Identifier: 6.1.1.3
Parent bin: Nucleotide metabolism > purines > ribonucleotide (RN) anabolism
